Organism: Arabidopsis lyrata. PlantSEED functional roles with their genes and reactions; genes were assigned by protein similarity to curated Arabidopsis enzymes.

Fatty acid omega-hydroxylase (EC 1.14.13.-)
  genes: 901762, 497398, 887286, 904049, 912208
  NADPH + O2 + H+ + cis-9,10-Epoxystearic acid => H2O + NADP + 9,10-Epoxy-18-hydroxystearate
  NADPH + O2 + H+ + 9,10-Dihydroxystearic acid => H2O + NADP + 9,10,18-Trihydroxystearate
  NADPH + O2 + H+ + Palmitate => H2O + NADP + 16-Hydroxypalmitate
  2 NADPH + O2 + Oleate => H2O + 2 NADP + 18-Hydroxyoleate
Glycerol-3-phosphate 2-O-acyltransferase (EC 2.3.1.198)
  genes: 470198, 912037, 887285, 490527, 349873, 478480, 482818
  Glycerol-3-phosphate + ACYL-COA <=> CoA + 2-Acyl-sn-glycerol-3-phosphates
Long-chain fatty acid omega-hydroxylase of sporopollenin biosynthesis (EC 1.14.13.-)
  genes: 476077
  2 NADPH + O2 + Fatty-Acids <=> H2O + 2 NADP + OMEGA-HYDROXY-FATTY-ACID
Long-chain fatty acid omega-alcohol dehydrogenase (EC 1.1.1.-)
  genes: 895153
  NADP + 18-Hydroxyoleate <=> NADPH + H+ + 18-Oxooleate
  NADP + 16-Hydroxypalmitate <=> NADPH + H+ + 16-Oxo-palmitate

PlantSEED subsystem: Cutin biosynthesis.
Class: Lipids
MetaCyc pathways covered: cutin biosynthesis